MapMan bin: RNA processing > RNA modification > mRNA polyadenylation > Cleavage Stimulatory Factor (CstF) complex > component CstF77/Rna14
Species: Solanum lycopersicum
Database: MapMan bin assignment (MapMan store resource 539)
Identifier: 16.2.2.3.1
Parent bin: RNA processing > RNA modification > mRNA polyadenylation > Cleavage Stimulatory Factor (CstF) complex

Genes assigned to this bin (1):
- LOC101249869 (cleavage stimulation factor subunit 77)
